7-cyano-7-deazaguanine biosynthesis in Leuconostoc mesenteroides subsp. mesenteroides ATCC 8293

Class: Purine metabolism. Proteins placed by automatic annotation (unreviewed entries).

Member: 6-carboxytetrahydropterin synthase (EC 4.1.2.50). Genes: LEUM_0907 (Q03XQ9)
  7,8-dihydroneopterin 3'-triphosphate + H2O = 6-carboxy-5,6,7,8-tetrahydropterin + triphosphate + acetaldehyde + 2 H(+) [RHEA:27966]
